CDP-diacylglycerol biosynthesis in Rhodohalobacter barkolensis

Class: Phospholipid metabolism. Proteins placed by automatic annotation (unreviewed entries).

Sub-pathway: CDP-diacylglycerol from sn-glycerol 3-phosphate
Step 3 of 3: phosphatidate cytidylyltransferase (EC 2.7.7.41). Genes: CWD77_09700 (A0A2N0VI05)
  a 1,2-diacyl-sn-glycero-3-phosphate + CTP + H(+) = a CDP-1,2-diacyl-sn-glycerol + diphosphate [RHEA:16229]
